Pathway: Novobiocin biosynthesis - Corynebacterium minutissimum
KEGG pathway cmin00401
Organism: Corynebacterium minutissimum (Prokaryotes > Bacteria > Actinomycetota > Corynebacterium)
The steps and any description are KEGG's general ones. This genome's genes are matched to them by orthology.
Class: Metabolism > Biosynthesis of other secondary metabolites

Reactions
L-Tyrosine <=> 3-(4-Hydroxyphenyl)pyruvate. L-Tyrosine + 2-Oxoglutarate <=> 3-(4-Hydroxyphenyl)pyruvate + L-Glutamate (R00734, EC 2.6.1.9). Catalysed by histidinol-phosphate aminotransferase: hisC (NCTC10288_00857), pat (NCTC10288_01884), aroT (NCTC10288_02418).
Prephenate => 3-(4-Hydroxyphenyl)pyruvate. Prephenate + NAD+ <=> 3-(4-Hydroxyphenyl)pyruvate + CO2 + NADH + H+ (R01728, EC 1.3.1.12). Catalysed by prephenate dehydrogenase: tyrA (NCTC10288_02395).
